Glyoxylate Metabolism in Saccharomonospora glauca K62
Subsystem of EMBL GEMs Saccharomonospora glauca K62, a genome-scale metabolic model of Saccharomonospora glauca K62. It holds 3 reactions and 2 genes.
The model file names no subsystems; reactions are grouped by the subsystem or pathway that their identifiers have in BiGG, VMH, KEGG or MetaCyc, so a group may be only a fragment of its pathway.

1. Glycerate kinase, EC 2.7.1.31
   ATP + (R)-Glycerate → 3-Phospho-D-glycerate + ADP + H+  (cytosol)
   Genes: WP_005462978.1

2. Glycolate dehydrogenase (NAD), EC 1.1.1.79
   Glyoxylate + H+ + Nicotinamide adenine dinucleotide - reduced → Glycolate + Nicotinamide adenine dinucleotide  (cytosol)
   Genes: WP_005464541.1

3. OXACOAL, EC 6.2.1.8
   ATP + Coenzyme A + Oxalate → AMP + Oxalyl-CoA + Diphosphate  (cytosol)